Amino acid metabolism > biosynthesis > glutamate family > glutamate-derived amino acids > arginine > argininosuccinate lyase
Quercus lobata, MapMan bin assignment (PLAZA 5.0)

Identifier: 4.1.1.1.2.4
Parent bin: Amino acid metabolism > biosynthesis > glutamate family > glutamate-derived amino acids > arginine

Genes assigned to this bin (1):
- LOC115959665 (L-Aspartase-like family protein)
